IMP biosynthesis via de novo pathway in Nitratireductor mangrovi

Class: Purine metabolism. Proteins placed by automatic annotation (unreviewed entries).

Sub-pathway: IMP from 5-formamido-1-(5-phospho-D-ribosyl)imidazole-4-carboxamide
Step 1 of 1: IMP cyclohydrolase (EC 3.5.4.10); phosphoribosylaminoimidazolecarboxamide formyltransferase (EC 2.1.2.3). Genes: purH (FQ775_05865, A0A5B8KWP6)
  IMP + H2O = 5-formamido-1-(5-phospho-D-ribosyl)imidazole-4-carboxamide [RHEA:18445]
  (6R)-10-formyltetrahydrofolate + 5-amino-1-(5-phospho-beta-D-ribosyl)imidazole-4-carboxamide = 5-formamido-1-(5-phospho-D-ribosyl)imidazole-4-carboxamide + (6S)-5,6,7,8-tetrahydrofolate [RHEA:22192]

Sub-pathway: N(1)-(5-phospho-D-ribosyl)glycinamide from 5-phospho-alpha-D-ribose 1-diphosphate
Step 1 of 2: amidophosphoribosyltransferase (EC 2.4.2.14). Genes: purF (FQ775_11895, A0A5B8KZI9)
  5-phospho-beta-D-ribosylamine + L-glutamate + diphosphate = 5-phospho-alpha-D-ribose 1-diphosphate + L-glutamine + H2O [RHEA:14905]
Step 2 of 2: phosphoribosylamine--glycine ligase (EC 6.3.4.13). Genes: purD (FQ775_08835, A0A5B8KXM0)
  5-phospho-beta-D-ribosylamine + glycine + ATP = N(1)-(5-phospho-beta-D-ribosyl)glycinamide + ADP + phosphate + H(+) [RHEA:17453]

Sub-pathway: N(2)-formyl-N(1)-(5-phospho-D-ribosyl)glycinamide from N(1)-(5-phospho-D-ribosyl)glycinamide (10-formyl THF route)
Step 1 of 1: phosphoribosylglycinamide formyltransferase 1 (EC 2.1.2.2). Genes: purN (FQ775_11650, A0A5B8KZK9)
  N(1)-(5-phospho-beta-D-ribosyl)glycinamide + (6R)-10-formyltetrahydrofolate = N(2)-formyl-N(1)-(5-phospho-beta-D-ribosyl)glycinamide + (6S)-5,6,7,8-tetrahydrofolate + H(+) [RHEA:15053]

Sub-pathway: 5-amino-1-(5-phospho-D-ribosyl)imidazole from N(2)-formyl-N(1)-(5-phospho-D-ribosyl)glycinamide
Step 1 of 2: phosphoribosylformylglycinamidine synthase (EC 6.3.5.3). Genes: purS (FQ775_03740, A0A5B8KV73), purL (FQ775_03780, A0A5B8KV97)
  N(2)-formyl-N(1)-(5-phospho-beta-D-ribosyl)glycinamide + L-glutamine + ATP + H2O = 2-formamido-N(1)-(5-O-phospho-beta-D-ribosyl)acetamidine + L-glutamate + ADP + phosphate + H(+) [RHEA:17129]
Step 1 of 2: phosphoribosylformylglycinamidine synthase (EC 6.3.5.3); glutaminase (EC 3.5.1.2). Genes: purQ (FQ775_03745, A0A5B8KVF2)
  N(2)-formyl-N(1)-(5-phospho-beta-D-ribosyl)glycinamide + L-glutamine + ATP + H2O = 2-formamido-N(1)-(5-O-phospho-beta-D-ribosyl)acetamidine + L-glutamate + ADP + phosphate + H(+) [RHEA:17129]
  L-glutamine + H2O = L-glutamate + NH4(+) [RHEA:15889]
Step 2 of 2: phosphoribosylformylglycinamidine cyclo-ligase (EC 6.3.3.1). Genes: purM (FQ775_11645, A0A5B8KZG2)
  2-formamido-N(1)-(5-O-phospho-beta-D-ribosyl)acetamidine + ATP = 5-amino-1-(5-phospho-beta-D-ribosyl)imidazole + ADP + phosphate + H(+) [RHEA:23032]

Sub-pathway: 5-amino-1-(5-phospho-D-ribosyl)imidazole-4-carboxylate from 5-amino-1-(5-phospho-D-ribosyl)imidazole (N5-CAIR route)
Step 1 of 2: 5-(carboxyamino)imidazole ribonucleotide synthase (EC 6.3.4.18). Genes: purK (FQ775_06355, A0A5B8KWU7)
  5-amino-1-(5-phospho-beta-D-ribosyl)imidazole + hydrogencarbonate + ATP = 5-carboxyamino-1-(5-phospho-D-ribosyl)imidazole + ADP + phosphate + 2 H(+) [RHEA:19317]
Step 2 of 2: 5-(carboxyamino)imidazole ribonucleotide mutase (EC 5.4.99.18). Genes: purE (FQ775_06350, A0A5B8KWS9)
  5-carboxyamino-1-(5-phospho-D-ribosyl)imidazole + H(+) = 5-amino-1-(5-phospho-D-ribosyl)imidazole-4-carboxylate [RHEA:13193]

Sub-pathway: 5-amino-1-(5-phospho-D-ribosyl)imidazole-4-carboxamide from 5-amino-1-(5-phospho-D-ribosyl)imidazole-4-carboxylate
Step 1 of 2: phosphoribosylaminoimidazolesuccinocarboxamide synthase (EC 6.3.2.6). Genes: purC (FQ775_03735, A0A5B8KVD8)
  5-amino-1-(5-phospho-D-ribosyl)imidazole-4-carboxylate + L-aspartate + ATP = (2S)-2-[5-amino-1-(5-phospho-beta-D-ribosyl)imidazole-4-carboxamido]succinate + ADP + phosphate + 2 H(+) [RHEA:22628]
Step 2 of 2: adenylosuccinate lyase (EC 4.3.2.2). Genes: FQ775_03715 (A0A5B8KVF5)
  N(6)-(1,2-dicarboxyethyl)-AMP = fumarate + AMP [RHEA:16853]
  (2S)-2-[5-amino-1-(5-phospho-beta-D-ribosyl)imidazole-4-carboxamido]succinate = 5-amino-1-(5-phospho-beta-D-ribosyl)imidazole-4-carboxamide + fumarate [RHEA:23920]
